2770504.3 (emmamglass/ProbioticsAndWomensHealth): Benzoate degradation
Organism: Gulosibacter hominis
7 reactions and 9 genes.
The model file names no subsystems; reactions are grouped by the subsystem or pathway that their identifiers have in BiGG, VMH, KEGG or MetaCyc, so a group may be only a fragment of its pathway.
Gene identifiers with a prefix, such as agm:DCE93_10230, appear to be sequence matches in KEGG and can belong to other species.

1. Catechol:oxygen 2,3-oxidoreductase(decyclizing) (rxn00587_c), EC 1.13.11.2
   Catechol + O2 → 2-Hydroxymuconic semialdehyde + H+  (cytosol)
   Genes: agm:DCE93_10230

2. 2,3-dihydroxybenzenesulfonate 2,3-dioxygenase (rxn07602_c), EC 1.13.11.2
   3-Sulfocatechol + H2O + O2 → Sulfite + 2-Hydroxymuconate + 2 H+  (cytosol)
   Genes: agm:DCE93_10230

3. 4-Carboxymethylbut-3-en-4-olide enol-lactonohydrolase (rxn02144_c), EC 3.1.1.24
   3-oxoadipate-enol-lactone + H2O ⇌ 3-Oxoadipate + H+  (cytosol)
   Genes: sphp:LH20_03890 or rta:Rta_01150 or malu:KU6B_13550

4. (S)-3-Hydroxybutanoyl-CoA:NADP+ oxidoreductase (rxn34632_c), EC 1.1.1.157
   NADPH + H+ + Acetoacetyl-CoA ⇌ NADP + (S)-3-Hydroxybutyryl-CoA  (cytosol)
   Genes: art:Arth_3266

5. 3-hydroxypimeloyl-CoA:NAD+ oxidoreductase (rxn03617_c), EC 1.1.1.259
   3-Hydroxypimelyl-CoA + NAD ⇌ 3-Ketopimelyl-CoA + NADH + H+  (cytosol)
   Genes: dzc:W909_13690

6. dicarboxylate 3oxoacyl-coa thiolase (c7:0) (rxn03866_c), EC 2.3.1.-
   3-Ketopimelyl-CoA + CoA ⇌ Acetyl-CoA + Glutaryl-CoA  (cytosol)
   Genes: cef:CE0673 or plap:EAO79_13575

7. 2-Hydroxy-4-oxobutane-1,2,4-tricarboxylate 2,3-hydro-lyase (rxn03089_c), EC 4.2.1.83
   4-Carboxy-4-hydroxy-2-oxoadipate ⇌ 4-Oxalomesaconate + H2O  (cytosol)
   Genes: odi:ODI_R2305